# Porphyrin metabolism - Algihabitans albus
KEGG pathway aalu00860
Organism: Algihabitans albus (Prokaryotes > Bacteria > Alphaproteobacteria > Algihabitans)
Genes are placed on KEGG's reference pathway by orthology. The organism may not use every step.
Only part of this genome's gene assignments is listed here.
Class: Metabolism > Metabolism of cofactors and vitamins

Porphyrins are a group of chemical compounds with the backbone ring structure consisting of four linked pyrrole units. Metal complexes of porphyrins, as well as those of corrinoids with the one-carbon shorter ring structure, play important biological roles. They include iron-containing heme, magnesium-containing chlorophyll, nickel-containing coenzyme F430 and cobalt-containing cobamide (such as vitamin B12 coenzyme) as shown in this map.

## Cobalamin biosynthesis, aerobic, uroporphyrinogen III => precorrin 2 => cobyrinate a,c-diamide (module M00925, complete in this genome)
(1) Uroporphyrinogen III => Precorrin 2. 2 S-Adenosyl-L-methionine + Uroporphyrinogen III <=> 2 S-Adenosyl-L-homocysteine + Precorrin 2 (R03194, EC 2.1.1.107). Catalysed by uroporphyrin-III C-methyltransferase: cobA (ABWI00_02885).
(2) Precorrin 2 => Precorrin 3A. S-Adenosyl-L-methionine + Precorrin 2 <=> S-Adenosyl-L-homocysteine + Precorrin 3A + H+ (R03948, EC 2.1.1.130). Catalysed by precorrin-2/cobalt-factor-2 C20-methyltransferase: ABWI00_02920, ABWI00_13410.
(3) Precorrin 3A => Precorrin 3B. Precorrin 3A + Oxygen + NADH + H+ <=> Precorrin 3B + NAD+ + H2O (R05217, EC 1.14.13.83). Catalysed by precorrin-3B synthase: cobG (ABWI00_02930).
(4) Precorrin 3B => Precorrin 4. S-Adenosyl-L-methionine + Precorrin 3B <=> S-Adenosyl-L-homocysteine + Precorrin 4 (R05180, EC 2.1.1.131). Catalysed by precorrin-3B C17-methyltransferase / cobalt-factor III methyltransferase: cobJ (ABWI00_02915).
(5) Precorrin 4 => Precorrin 5. S-Adenosyl-L-methionine + Precorrin 4 <=> S-Adenosyl-L-homocysteine + Precorrin 5 (R05181, EC 2.1.1.133). Catalysed by precorrin-4/cobalt-precorrin-4 C11-methyltransferase: cobM (ABWI00_02895).
(6) Precorrin 5 => Precorrin 6X. Precorrin 6X + Acetate + S-Adenosyl-L-homocysteine <=> Precorrin 5 + S-Adenosyl-L-methionine + H2O (R05219, EC 2.1.1.152). Catalysed by precorrin-6A synthase: cobF (ABWI00_02880).
(7) Precorrin 6X => Precorrin 6Y. Precorrin 6Y + NADP+ <=> Precorrin 6X + NADPH + H+ (R05150, EC 1.3.1.54). Catalysed by precorrin-6A/cobalt-precorrin-6A reductase: ABWI00_02910.
(8) Precorrin 6Y => Precorrin 8X. 2 S-Adenosyl-L-methionine + Precorrin 6Y <=> 2 S-Adenosyl-L-homocysteine + Precorrin 8X + CO2 (R05149, EC 2.1.1.132). Catalysed by precorrin-6B C5,15-methyltransferase / cobalt-precorrin-6B C5,C15-methyltransferase: cbiE (ABWI00_02905).
(9) Precorrin 8X <=> Hydrogenobyrinate (R05177, EC 5.4.99.61). Catalysed by precorrin-8X/cobalt-precorrin-8 methylmutase: ABWI00_02925.
(10) Hydrogenobyrinate => Hydrogenobyrinate a,c diamide. Hydrogenobyrinate + 2 L-Glutamine + 2 ATP + 2 H2O <=> Hydrogenobyrinate a,c diamide + 2 Orthophosphate + 2 L-Glutamate + 2 ADP (R05224, EC 6.3.5.9). Catalysed by cobyrinic acid a,c-diamide synthase: ABWI00_02890.
(11) Hydrogenobyrinate a,c diamide => Cob(II)yrinate a,c diamide. Hydrogenobyrinate a,c diamide + Cobalt ion + ATP + H2O <=> Cob(II)yrinate a,c diamide + Orthophosphate + ADP + H+ (R05227, EC 6.6.1.2). Catalysed by cobaltochelatase CobN: cobN (ABWI00_02935); cobaltochelatase CobS: cobS (ABWI00_17835); cobaltochelatase CobT: cobT (ABWI00_17855).

## Heme biosynthesis, plants and bacteria, glutamate => heme (module M00121, partly present)
(1) L-Glutamate => L-Glutamyl-tRNA(Glu). tRNA(Glu) + L-Glutamate + ATP <=> L-Glutamyl-tRNA(Glu) + Diphosphate + AMP (R05578, EC 6.1.1.17). Catalysed by glutamyl-tRNA synthetase: gltX (ABWI00_06545), gltX (ABWI00_16460).
(2) L-Glutamyl-tRNA(Glu) => (S)-4-Amino-5-oxopentanoate. L-Glutamyl-tRNA(Glu) + NADPH + H+ <=> (S)-4-Amino-5-oxopentanoate + tRNA(Glu) + NADP+ (R04109, EC 1.2.1.70). Catalysed by glutamyl-tRNA reductase: hemA (ABWI00_20205).
(3) (S)-4-Amino-5-oxopentanoate => 5-Aminolevulinate. Reaction R02272.
(4) 5-Aminolevulinate => Porphobilinogen. 2 5-Aminolevulinate <=> Porphobilinogen + 2 H2O (R00036, EC 4.2.1.24). Catalysed by porphobilinogen synthase: hemB (ABWI00_07260).
(5) Porphobilinogen => Hydroxymethylbilane. 4 Porphobilinogen + H2O <=> Hydroxymethylbilane + 4 Ammonia (R00084, EC 2.5.1.61). Catalysed by hydroxymethylbilane synthase: hemC (ABWI00_19015).
(6) Hydroxymethylbilane => Uroporphyrinogen III. Hydroxymethylbilane <=> Uroporphyrinogen III + H2O (R03165, EC 4.2.1.75). Catalysed by uroporphyrinogen-III synthase: ABWI00_19010.
(7) Uroporphyrinogen III => Coproporphyrinogen III. Uroporphyrinogen III <=> Coproporphyrinogen III + 4 CO2 (R03197, EC 4.1.1.37). Catalysed by uroporphyrinogen decarboxylase: hemE (ABWI00_16845).
(8) Coproporphyrinogen III => Protoporphyrinogen IX. Coproporphyrinogen III + Oxygen <=> Protoporphyrinogen IX + 2 CO2 + 2 H2O (R03220, EC 1.3.3.3). Catalysed by coproporphyrinogen III oxidase: hemF (ABWI00_20435). Alternatively: Coproporphyrinogen III + 2 S-Adenosyl-L-methionine <=> Protoporphyrinogen IX + 2 CO2 + 2 L-Methionine + 2 5'-Deoxyadenosine (R06895, EC 1.3.98.3). Catalysed by oxygen-independent coproporphyrinogen III oxidase: hemN (ABWI00_14630).
(9) Protoporphyrinogen IX => Protoporphyrin. Protoporphyrinogen IX + 3 Acceptor <=> Protoporphyrin + 3 Reduced acceptor (R12605, EC 1.3.99.-). Catalysed by protoporphyrinogen IX oxidase: hemJ (ABWI00_16855).
(10) Protoporphyrin => Heme. Protoporphyrin + Fe2+ <=> Heme + 2 H+ (R00310, EC 4.98.1.1). Catalysed by protoporphyrin/coproporphyrin ferrochelatase: hemH (ABWI00_16850).

## Cobalamin biosynthesis, anaerobic, uroporphyrinogen III => sirohydrochlorin => cobyrinate a,c-diamide (module M00924, partly present)
(1) Uroporphyrinogen III => Precorrin 2. Reaction R03194 (cobA), as in step 1 of module M00925.
(2) Precorrin 2 => Sirohydrochlorin. Reaction R03947.
(3) Sirohydrochlorin => Cobalt-sirohydrochlorin. Reaction R05807.
(4) Cobalt-sirohydrochlorin => Cobalt-factor III. Cobalt-sirohydrochlorin + S-Adenosyl-L-methionine <=> Cobalt-factor III + S-Adenosyl-L-homocysteine (R05808, EC 2.1.1.151). Catalysed by precorrin-2/cobalt-factor-2 C20-methyltransferase: ABWI00_02920, ABWI00_13410.
(5) Cobalt-factor III => Cobalt-precorrin 4. S-Adenosyl-L-methionine + Cobalt-factor III + Reduced acceptor <=> S-Adenosyl-L-homocysteine + Cobalt-precorrin 4 + Acceptor (R11580, EC 2.1.1.272). Catalysed by precorrin-3B C17-methyltransferase / cobalt-factor III methyltransferase: cobJ.
(6) Cobalt-precorrin 4 => Cobalt-precorrin 5A. Cobalt-precorrin 4 + S-Adenosyl-L-methionine <=> Cobalt-precorrin 5A + S-Adenosyl-L-homocysteine (R05810, EC 2.1.1.271). Catalysed by precorrin-4/cobalt-precorrin-4 C11-methyltransferase: cobM.
(7) Cobalt-precorrin 5A => Cobalt-precorrin 5B. Cobalt-precorrin 5A + H2O <=> Cobalt-precorrin 5B + Acetaldehyde (R07772, EC 3.7.1.12). Catalysed by cobalt-precorrin 5A hydrolase: ABWI00_02900.
(8) Cobalt-precorrin 5B => Cobalt-precorrin 6. Reaction R07773.
(9) Cobalt-precorrin 6 => Cobalt-dihydro-precorrin 6. Cobalt-precorrin 6 + NADH + H+ <=> Cobalt-dihydro-precorrin 6 + NAD+ (R05812, EC 1.3.1.106). Catalysed by precorrin-6A/cobalt-precorrin-6A reductase: ABWI00_02910.
(10) Cobalt-dihydro-precorrin 6 => Cobalt-precorrin 7. Cobalt-dihydro-precorrin 6 + S-Adenosyl-L-methionine <=> Cobalt-precorrin 7 + S-Adenosyl-L-homocysteine + CO2 (R07774, EC 2.1.1.196). Catalysed by precorrin-6B C5,15-methyltransferase / cobalt-precorrin-6B C5,C15-methyltransferase: cbiE.
(11) Cobalt-precorrin 7 => Cobalt-precorrin 8. Cobalt-precorrin 7 + S-Adenosyl-L-methionine <=> Cobalt-precorrin 8 + S-Adenosyl-L-homocysteine (R07775, EC 2.1.1.289). Catalysed by precorrin-6B C5,15-methyltransferase / cobalt-precorrin-6B C5,C15-methyltransferase: cbiE.
(12) Cobalt-precorrin 8 <=> Cobyrinate (R05814, EC 5.4.99.60). Catalysed by precorrin-8X/cobalt-precorrin-8 methylmutase: ABWI00_02925.
(13) Cobyrinate => Cob(II)yrinate a,c diamide. Cobyrinate + 2 L-Glutamine + 2 ATP + 2 H2O <=> Cob(II)yrinate a,c diamide + 2 L-Glutamate + 2 ADP + 2 Orthophosphate (R05815, EC 6.3.5.11). Catalysed by cobyrinic acid a,c-diamide synthase: ABWI00_02890.

## Cobalamin biosynthesis, cobyrinate a,c-diamide => cobalamin (module M00122, partly present)
(1) Cob(II)yrinate a,c diamide => Adenosyl cobyrinate a,c diamide. 2 ATP + 2 Cob(II)yrinate a,c diamide + [Reduced NADPH---hemoprotein reductase] <=> 2 Triphosphate + 2 Adenosyl cobyrinate a,c diamide + [Oxidized NADPH---hemoprotein reductase] (R12184, EC 2.5.1.17). Catalysed by cob(I)alamin adenosyltransferase: ABWI00_14705; cob(I)alamin adenosyltransferase: cobO (ABWI00_02950).
(2) Adenosyl cobyrinate a,c diamide => Adenosyl cobyrinate hexaamide. Adenosyl cobyrinate a,c diamide + 4 L-Glutamine + 4 ATP + 4 H2O <=> Adenosyl cobyrinate hexaamide + 4 L-Glutamate + 4 Orthophosphate + 4 ADP (R05225, EC 6.3.5.10). Catalysed by adenosylcobyric acid synthase: ABWI00_02955.
(3) Adenosyl cobyrinate hexaamide => Adenosyl cobinamide. ATP + Adenosyl cobyrinate hexaamide + (R)-1-Aminopropan-2-ol <=> ADP + Orthophosphate + Adenosyl cobinamide (R07302, EC 6.3.1.10). Catalysed by adenosylcobinamide-phosphate synthase: cbiB (ABWI00_02960), ABWI00_14840.
(4) Adenosyl cobinamide => Adenosyl cobinamide phosphate. Adenosyl cobinamide + ATP <=> Adenosyl cobinamide phosphate + ADP (R05221, EC 2.7.1.156). Catalysed by adenosylcobinamide kinase / adenosylcobinamide-phosphate guanylyltransferase: cobU (ABWI00_02965). Alternatively: Adenosyl cobinamide + GTP <=> Adenosyl cobinamide phosphate + GDP (R06558, EC 2.7.1.156). Catalysed by adenosylcobinamide kinase / adenosylcobinamide-phosphate guanylyltransferase: cobU.
  Alternative to steps 3-4: Adenosyl cobyrinate hexaamide => Adenosyl cobinamide phosphate. Adenosyl cobyrinate hexaamide + D-1-Aminopropan-2-ol O-phosphate + ATP <=> Adenosyl cobinamide phosphate + ADP + Orthophosphate (R06529, EC 6.3.1.10). Catalysed by adenosylcobinamide-phosphate synthase: cbiB, ABWI00_14840.
(5) Adenosyl cobinamide phosphate => Adenosine-GDP-cobinamide. Adenosyl cobinamide phosphate + GTP <=> Adenosine-GDP-cobinamide + Diphosphate (R05222, EC 2.7.7.62). Catalysed by adenosylcobinamide kinase / adenosylcobinamide-phosphate guanylyltransferase: cobU.
(6) New starting compound: Dimethylbenzimidazole => N1-(5-Phospho-alpha-D-ribosyl)-5,6-dimethylbenzimidazole. Nicotinate D-ribonucleotide + Dimethylbenzimidazole <=> Nicotinate + N1-(5-Phospho-alpha-D-ribosyl)-5,6-dimethylbenzimidazole + H+ (R04148, EC 2.4.2.21). Catalysed by nicotinate-nucleotide--dimethylbenzimidazole phosphoribosyltransferase: cobT (ABWI00_14820).
(7) N1-(5-Phospho-alpha-D-ribosyl)-5,6-dimethylbenzimidazole => alpha-Ribazole. Reaction R04594.
(8) Adenosine-GDP-cobinamide + alpha-Ribazole => Cobamide coenzyme. Cobamide coenzyme + GMP <=> Adenosine-GDP-cobinamide + alpha-Ribazole (R05223, EC 2.7.8.26). Catalysed by adenosylcobinamide-GDP ribazoletransferase: cobS (ABWI00_14060).

## Further reactions
  Coproporphyrin III => Fe-coproporphyrin III. Fe-coproporphyrin III + 2 H+ <=> Coproporphyrin III + Fe2+ (R11329, EC 4.99.1.9). Catalysed by protoporphyrin/coproporphyrin ferrochelatase: hemH.
  Glycine => 5-Aminolevulinate. Succinyl-CoA + Glycine <=> 5-Aminolevulinate + CoA + CO2 (R00830, EC 2.3.1.37). Catalysed by 5-aminolevulinate synthase: hemA (ABWI00_14950), hemA (ABWI00_15625).
  Cob(I)yrinate a,c diamide => Adenosyl cobyrinate a,c diamide. Cob(I)yrinate a,c diamide + ATP <=> Adenosyl cobyrinate a,c diamide + Triphosphate (R05220, EC 2.5.1.17). Catalysed by cob(I)alamin adenosyltransferase: ABWI00_14705; cob(I)alamin adenosyltransferase: cobO.
  Uroporphyrinogen I => Coproporphyrinogen I. Uroporphyrinogen I <=> Coproporphyrinogen I + 4 CO2 (R04972, EC 4.1.1.37). Catalysed by uroporphyrinogen decarboxylase: hemE.
  Protoporphyrin => Magnesium protoporphyrin. ATP + Protoporphyrin + Magnesium cation + H2O <=> ADP + Orthophosphate + Magnesium protoporphyrin + 2 H+ (R03877, EC 6.6.1.1). Catalysed by magnesium chelatase subunit H: ABWI00_15575; magnesium chelatase subunit D: ABWI00_15430; magnesium chelatase subunit I: bchI (ABWI00_15425).
  Magnesium protoporphyrin => Magnesium protoporphyrin monomethyl ester. S-Adenosyl-L-methionine + Magnesium protoporphyrin <=> S-Adenosyl-L-homocysteine + Magnesium protoporphyrin monomethyl ester (R04237, EC 2.1.1.11). Catalysed by magnesium-protoporphyrin O-methyltransferase: bchM (ABWI00_15585).
  Magnesium protoporphyrin monomethyl ester => 13(1)-Hydroxy-magnesium-protoporphyrin IX 13-monomethyl ester. Magnesium protoporphyrin monomethyl ester + NADPH + H+ + Oxygen <=> 13(1)-Hydroxy-magnesium-protoporphyrin IX 13-monomethyl ester + NADP+ + H2O (R06265, EC 1.14.13.81). Catalysed by magnesium-protoporphyrin IX monomethyl ester (oxidative) cyclase: acsF (ABWI00_15615).
  13(1)-Hydroxy-magnesium-protoporphyrin IX 13-monomethyl ester => 13(1)-Oxo-magnesium-protoporphyrin IX 13-monomethyl ester. 13(1)-Hydroxy-magnesium-protoporphyrin IX 13-monomethyl ester + NADPH + H+ + Oxygen <=> 13(1)-Oxo-magnesium-protoporphyrin IX 13-monomethyl ester + NADP+ + 2 H2O (R06266, EC 1.14.13.81). Catalysed by magnesium-protoporphyrin IX monomethyl ester (oxidative) cyclase: acsF.
  13(1)-Oxo-magnesium-protoporphyrin IX 13-monomethyl ester => Divinylprotochlorophyllide. 13(1)-Oxo-magnesium-protoporphyrin IX 13-monomethyl ester + NADPH + H+ + Oxygen <=> Divinylprotochlorophyllide + NADP+ + 2 H2O (R06267, EC 1.14.13.81). Catalysed by magnesium-protoporphyrin IX monomethyl ester (oxidative) cyclase: acsF.
  Divinylprotochlorophyllide => Protochlorophyllide. Divinylprotochlorophyllide + 2 H+ <=> Protochlorophyllide (R06271). Catalysed by divinyl protochlorophyllide a 8-vinyl-reductase: bchJ (ABWI00_15635).
  Chlorophyllide => Chlorophyll a. Chlorophyllide + Phytyl diphosphate <=> Chlorophyll a + Diphosphate (R06284, EC 2.5.1.62). Catalysed by chlorophyll/bacteriochlorophyll a synthase: chlG (ABWI00_15545).
  Chlorophyllide => 3-Vinylbacteriochlorophyllide a. Chlorophyllide + 2 Reduced ferredoxin + ATP + H2O + 2 H+ <=> 3-Vinylbacteriochlorophyllide a + 2 Oxidized ferredoxin + ADP + Orthophosphate (R09053, EC 1.3.7.15). Catalysed by 3,8-divinyl chlorophyllide a/chlorophyllide a reductase subunit X: ABWI00_15480; 3,8-divinyl chlorophyllide a/chlorophyllide a reductase subunit Y: bchY (ABWI00_15485); 3,8-divinyl chlorophyllide a/chlorophyllide a reductase subunit Z: bchZ (ABWI00_15490).
  3-Vinylbacteriochlorophyllide a => 3-Hydroxyethylbacteriochlorophyllide a. 3-Vinylbacteriochlorophyllide a + H2O <=> 3-Hydroxyethylbacteriochlorophyllide a (R09054, EC 4.2.1.165). Catalysed by 3-vinyl bacteriochlorophyllide hydratase: bchF (ABWI00_15560).
  3-Hydroxyethylbacteriochlorophyllide a => Bacteriochlorophyllide a. 3-Hydroxyethylbacteriochlorophyllide a + NAD+ <=> Bacteriochlorophyllide a + NADH + H+ (R09055, EC 1.1.1.396). Catalysed by bacteriochlorophyllide a dehydrogenase: bchC (ABWI00_15475).
  Bacteriochlorophyllide b => Geranylgeranyl bacteriochlorophyllide b. Bacteriochlorophyllide b + Geranylgeranyl diphosphate <=> Geranylgeranyl bacteriochlorophyllide b + Diphosphate (R11517, EC 2.5.1.133). Catalysed by chlorophyll/bacteriochlorophyll a synthase: chlG.
  Geranylgeranyl bacteriochlorophyllide b => Bacteriochlorophyll b. Geranylgeranyl bacteriochlorophyllide b + 3 NADPH + 3 H+ <=> Bacteriochlorophyll b + 3 NADP+ (R11518, EC 1.3.1.111). Catalysed by geranylgeranyl diphosphate/geranylgeranyl-bacteriochlorophyllide a reductase: ABWI00_15535.
  Bacteriochlorophyllide a => Geranylgeranyl bacteriochlorophyllide a. Geranylgeranyl diphosphate + Bacteriochlorophyllide a <=> Geranylgeranyl bacteriochlorophyllide a + Diphosphate (R11514, EC 2.5.1.133). Catalysed by chlorophyll/bacteriochlorophyll a synthase: chlG.
  Geranylgeranyl bacteriochlorophyllide a => Bacteriochlorophyll a. Bacteriochlorophyll a + 3 NADP+ <=> Geranylgeranyl bacteriochlorophyllide a + 3 NADPH + 3 H+ (R11226, EC 1.3.1.111). Catalysed by geranylgeranyl diphosphate/geranylgeranyl-bacteriochlorophyllide a reductase: ABWI00_15535.
  Chlorophyllide => 3-Hydroxyethylchlorophyllide a. Chlorophyllide + H2O <=> 3-Hydroxyethylchlorophyllide a (R09059, EC 4.2.1.165). Catalysed by 3-vinyl bacteriochlorophyllide hydratase: bchF.
  3-Hydroxyethylchlorophyllide a => 3-Hydroxyethylbacteriochlorophyllide a. 3-Hydroxyethylchlorophyllide a + 2 Reduced ferredoxin + ATP + H2O + 2 H+ <=> 3-Hydroxyethylbacteriochlorophyllide a + 2 Oxidized ferredoxin + ADP + Orthophosphate (R09060, EC 1.3.7.15). Catalysed by 3,8-divinyl chlorophyllide a/chlorophyllide a reductase subunit X: ABWI00_15480; 3,8-divinyl chlorophyllide a/chlorophyllide a reductase subunit Y: bchY; 3,8-divinyl chlorophyllide a/chlorophyllide a reductase subunit Z: bchZ.
  Chlorophyllide b => Chlorophyll b. Chlorophyllide b + Phytyl diphosphate <=> Chlorophyll b + Diphosphate (R09067, EC 2.5.1.62). Catalysed by chlorophyll/bacteriochlorophyll a synthase: chlG.
  Protochlorophyllide => Chlorophyllide. Chlorophyllide + Oxidized ferredoxin + 2 ADP + 2 Orthophosphate <=> Protochlorophyllide + Reduced ferredoxin + 2 ATP + 2 H2O (R06282, EC 1.3.7.7). Catalysed by light-independent protochlorophyllide reductase subunit L: bchL (ABWI00_15580); light-independent protochlorophyllide reductase subunit N: ABWI00_15565; light-independent protochlorophyllide reductase subunit B: bchB (ABWI00_15570).
  13(1)-Oxo-magnesium-protoporphyrin IX 13-monomethyl ester => Divinylprotochlorophyllide. 13(1)-Oxo-magnesium-protoporphyrin IX 13-monomethyl ester + S-Adenosyl-L-methionine <=> Divinylprotochlorophyllide + 5'-Deoxyadenosine + L-Methionine (R06270, EC 1.21.98.3). Catalysed by anaerobic magnesium-protoporphyrin IX monomethyl ester cyclase: bchE (ABWI00_15630).
  13(1)-Hydroxy-magnesium-protoporphyrin IX 13-monomethyl ester => 13(1)-Oxo-magnesium-protoporphyrin IX 13-monomethyl ester. 13(1)-Hydroxy-magnesium-protoporphyrin IX 13-monomethyl ester + S-Adenosyl-L-methionine <=> 13(1)-Oxo-magnesium-protoporphyrin IX 13-monomethyl ester + 5'-Deoxyadenosine + L-Methionine (R06269, EC 1.21.98.3). Catalysed by anaerobic magnesium-protoporphyrin IX monomethyl ester cyclase: bchE.
  Magnesium protoporphyrin monomethyl ester => 13(1)-Hydroxy-magnesium-protoporphyrin IX 13-monomethyl ester. Magnesium protoporphyrin monomethyl ester + S-Adenosyl-L-methionine + H2O <=> 13(1)-Hydroxy-magnesium-protoporphyrin IX 13-monomethyl ester + 5'-Deoxyadenosine + L-Methionine (R06268, EC 1.21.98.3). Catalysed by anaerobic magnesium-protoporphyrin IX monomethyl ester cyclase: bchE.
  Fe2+ => Fe3+. Oxygen + 4 Fe2+ + 4 H+ <=> 4 Fe3+ + 2 H2O (R00078, EC 1.16.3.1). Catalysed by bacterioferritin: bfr (ABWI00_01780).
  Heme => Heme O. Heme + H2O + trans,trans-Farnesyl diphosphate <=> Heme O + Diphosphate (R07411, EC 2.5.1.141). Catalysed by heme o synthase: ABWI00_17700.
  Heme O => Heme A. Heme O + H2O + 2 Acceptor <=> Heme A + 2 Reduced acceptor (R07412, EC 1.17.99.9). Catalysed by heme a synthase: ABWI00_17895.
  Heme => Biliverdin-IX-delta + Fe2+. Heme + 3 Reduced acceptor + 3 Oxygen <=> Biliverdin-IX-delta + CO + Fe2+ + 3 Acceptor + 3 H2O (R11816, EC 1.14.99.58). Catalysed by heme oxygenase (biliverdin-IX-beta and delta-forming): ABWI00_15695.
  Heme => Biliverdin-IX-beta + Fe2+. Heme + 3 Reduced acceptor + 3 Oxygen <=> Biliverdin-IX-beta + CO + Fe2+ + 3 Acceptor + 3 H2O (R11817, EC 1.14.99.58). Catalysed by heme oxygenase (biliverdin-IX-beta and delta-forming): ABWI00_15695.
  Cob(I)alamin => Cobamide coenzyme. ATP + Cob(I)alamin <=> Triphosphate + Cobamide coenzyme (R01492, EC 2.5.1.17). Catalysed by cob(I)alamin adenosyltransferase: ABWI00_14705; cob(I)alamin adenosyltransferase: cobO.
  Cobinamide => Adenosyl cobinamide. ATP + Cobinamide <=> Triphosphate + Adenosyl cobinamide (R07268, EC 2.5.1.17). Catalysed by cob(I)alamin adenosyltransferase: ABWI00_14705; cob(I)alamin adenosyltransferase: cobO.

## Modules complete in this genome
  Cobalamin biosynthesis, aerobic, uroporphyrinogen III => precorrin 2 => cobyrinate a,c-diamide (M00925)
